Tetrahydrofolate biosynthesis in Stakelama pacifica

Class: Cofactor biosynthesis. Proteins placed by automatic annotation (unreviewed entries).

Sub-pathway: 7,8-dihydrofolate from 2-amino-4-hydroxy-6-hydroxymethyl-7,8-dihydropteridine diphosphate and 4-aminobenzoate
Step 2 of 2: tetrahydrofolate synthase (EC 6.3.2.17); dihydrofolate synthase (EC 6.3.2.12). Genes: EV664_12215 (A0A4R6FAA7)
  (6S)-5,6,7,8-tetrahydrofolyl-(gamma-L-Glu)(n) + L-glutamate + ATP = (6S)-5,6,7,8-tetrahydrofolyl-(gamma-L-Glu)(n+1) + ADP + phosphate + H(+) [RHEA:10580]
  7,8-dihydropteroate + L-glutamate + ATP = 7,8-dihydrofolate + ADP + phosphate + H(+) [RHEA:23584]
  (6R)-5,10-methylenetetrahydrofolyl-(gamma-L-Glu)(n) + L-glutamate + ATP = (6R)-5,10-methylenetetrahydrofolyl-(gamma-L-Glu)(n+1) + ADP + phosphate + H(+) [RHEA:51912]
  10-formyltetrahydrofolyl-(gamma-L-Glu)(n) + L-glutamate + ATP = 10-formyltetrahydrofolyl-(gamma-L-Glu)(n+1) + ADP + phosphate + H(+) [RHEA:51904]

Sub-pathway: 5,6,7,8-tetrahydrofolate from 7,8-dihydrofolate
Step 1 of 1: dihydrofolate reductase (EC 1.5.1.3). Genes: EV664_109157 (A0A4R6FHE7)
  (6S)-5,6,7,8-tetrahydrofolate + NADP(+) = 7,8-dihydrofolate + NADPH + H(+) [RHEA:15009]

Not placed at a step:
Other members. Genes: EV664_109155 (A0A4R6FJN4)
